Protein homeostasis > ubiquitin-proteasome system > 26S proteasome > 20S core particle > alpha-type components > component alpha type-5
Phyllostachys edulis, MapMan bin assignment (PLAZA 5.0)

Identifier: 19.2.5.1.1.5
Parent bin: Protein homeostasis > ubiquitin-proteasome system > 26S proteasome > 20S core particle > alpha-type components

Genes assigned to this bin (3):
- PH02Gene50343
- PH02Gene44017
- PH02Gene24603
